FMN biosynthesis in Streptomyces mangrovisoli

Class: Cofactor biosynthesis. Proteins placed by automatic annotation (unreviewed entries).

Sub-pathway: FMN from riboflavin (ATP route)
Step 1 of 1: riboflavin kinase (EC 2.7.1.26); FAD synthase (EC 2.7.7.2). Genes: WN71_037980 (A0A1J4NK28)
  riboflavin + ATP = FMN + ADP + H(+) [RHEA:14357]
  FMN + ATP + H(+) = FAD + diphosphate [RHEA:17237]
